# Notch signaling pathway - Physeter macrocephalus (sperm whale)
KEGG pathway pcad04330
Organism: Physeter macrocephalus (sperm whale) (Eukaryotes > Animals > Mammals > Artiodactyla)
The steps and any description are KEGG's general ones. This genome's genes are matched to them by orthology.
Class: Environmental Information Processing > Signal transduction

The Notch signaling pathway is an evolutionarily conserved, intercellular signaling mechanism essential for proper embryonic development in all metazoan organisms in the Animal kingdom. The Notch proteins (Notch1-Notch4 in vertebrates) are single-pass receptors that are activated by the Delta (or Delta-like) and Jagged/Serrate families of membrane-bound ligands. They are transported to the plasma membrane as cleaved, but otherwise intact polypeptides. Interaction with ligand leads to two additional proteolytic cleavages that liberate the Notch intracellular domain (NICD) from the plasma membrane. The NICD translocates to the nucleus, where it forms a complex with the DNA binding protein CSL, displacing a histone deacetylase (HDAc)-co-repressor (CoR) complex from CSL. Components of an activation complex, such as MAML1 and histone acetyltransferases (HATs), are recruited to the NICD-CSL complex, leading to the transcriptional activation of Notch target genes.

Interactions and regulation (reference wiring, genes placed by orthology)
* Key: -> activation, -| inhibition, => induced expression, =| repressed expression, --- binding, -+- dissociation, ..> indirect effect, -/- lost interaction, ... state change.
* RFNG/MFNG/LFNG -> NOTCH1 group (NOTCH1, NOTCH2, NOTCH3, NOTCH4) (inhibition)
* NOTCH1 group -> DTX3 group (DTX3, DTX2, DTX3L, DTX4, 114484418 [DTX])
* NOTCH1 group is linked to RBPJL/102980498 [RBPSUH]/102996082 [RBPSUH] via Notch intracellular domain
* RBPJL/102980498 [RBPSUH]/102996082 [RBPSUH] => HES1/HES5; PTCRA; HEY2/HEYL/HEY1; NRARP
* RBPJL/102980498 [RBPSUH]/102996082 [RBPSUH] --- SNW1/102980798 [SNW1]
* DLL1/DLL4/DLL3 -> NOTCH1 group
* JAG1/JAG2 -> NOTCH1 group (inhibition)
* ADAM17 -> NOTCH1 group
* NUMBL/NUMB/114484058 [NUMBL] -| NOTCH1 group
* ITCH -| NOTCH1 group (ubiquitination)
* the complex of APH1B/APH1A + PSEN1/PSEN2 + PSENEN + NCSTN -> NOTCH1 group
* the complex of EP300 group (EP300, CREBBP, KAT2A, KAT2B, 114485354 [EP300]) + MAML1/MAML2/MAML3 -> RBPJL/102980498 [RBPSUH]/102996082 [RBPSUH]
* DVL3/DVL2/DVL1 -| NOTCH1 group
* SPEN -| RBPJL/102980498 [RBPSUH]/102996082 [RBPSUH]
* the complex of HDAC1/HDAC2 + CTBP1/CTBP2 -| RBPJL/102980498 [RBPSUH]/102996082 [RBPSUH]
* HES1 -| RBPJL/102980498 [RBPSUH]/102996082 [RBPSUH]
* the complex of HDAC1/HDAC2 + TLE6 group (TLE6, TLE4, TLE1, TLE2, TLE7) -| RBPJL/102980498 [RBPSUH]/102996082 [RBPSUH]
* the complex of HDAC1/HDAC2 + CIRSR + NCOR2 -| RBPJL/102980498 [RBPSUH]/102996082 [RBPSUH]
* NRARP -| RBPJL/102980498 [RBPSUH]/102996082 [RBPSUH]
* ATXN1L/ATXN1 -| RBPJL/102980498 [RBPSUH]/102996082 [RBPSUH]

Genes
* TLE6 (102973801): transducin-like enhancer protein 6 [K04497]
* PSEN2 (102973884): presenilin-2 isoform X3 [K04522; EC 3.4.23.-]
* CIRSR (102974058): corepressor interacting with RBPJ 1 [K06066]
* DVL3 (102974146): segment polarity protein dishevelled homolog DVL-3 [K02353]
* JAG1 (102974158): protein jagged-1 isoform X1 [K06052]
* NOTCH3 (102974641): neurogenic locus notch homolog protein 3 isoform X2 [K20995]
* NOTCH4 (102974807): neurogenic locus notch homolog protein 4 isoform X1 [K20996]
* HES1 (102975703): transcription factor HES-1 [K06054]
* ATXN1L (102977280): ataxin-1-like [K23616]
* RFNG (102977711): beta-1,3-N-acetylglucosaminyltransferase radical fringe [K05948; EC 2.4.1.222]
* DLL1 (102978082): delta-like protein 1 isoform X1 [K06051]
* TLE4 (102978198): transducin-like enhancer protein 4 isoform X1 [K04497]
* ADAM17 (102978565): disintegrin and metalloproteinase domain-containing protein 17 isoform X1 [K06059; EC 3.4.24.86]
* HEY2 (102979695): hairy/enhancer-of-split related with YRPW motif protein 2 isoform X1 [K09091]
* TLE1 (102979815): transducin-like enhancer protein 1 isoform X4 [K04497]
* HEYL (102980417): hairy/enhancer-of-split related with YRPW motif-like protein isoform X1 [K09091]
* 102980498: recombining binding protein suppressor of hairless isoform X1 [K06053]
* 102980798: SNW domain-containing protein 1 [K06063]
* DVL2 (102980874): segment polarity protein dishevelled homolog DVL-2 isoform X4 [K02353]
* JAG2 (102981771): protein jagged-2 isoform X5 [K21635]
* SNW1 (102982095): SNW domain-containing protein 1 [K06063]
* NOTCH1 (102982122): neurogenic locus notch homolog protein 1 [K02599]
* DTX3 (102982842): probable E3 ubiquitin-protein ligase DTX3 isoform X2 [K06058; EC 2.3.2.27]
* ITCH (102982983): E3 ubiquitin-protein ligase Itchy homolog isoform X1 [K05632; EC 2.3.2.26]
* CTBP1 (102983083): C-terminal-binding protein 1 isoform X1 [K04496; EC 1.1.1.428]
* DTX2 (102983218): probable E3 ubiquitin-protein ligase DTX2 isoform X2 [K06058; EC 2.3.2.27]
* EP300 (102983478): histone acetyltransferase p300 isoform X1 [K04498; EC 2.3.1.48]
* KAT2A (102984109): histone acetyltransferase KAT2A isoform X5 [K06062; EC 2.3.1.48]
* NCSTN (102984960): nicastrin isoform X1 [K06171]
* CTBP2 (102985283): C-terminal-binding protein 2 isoform X5 [K04496; EC 1.1.1.428]
* KAT2B (102985911): histone acetyltransferase KAT2B [K06062; EC 2.3.1.48]
* MAML1 (102986756): mastermind-like protein 1 [K06061]
* PSENEN (102986782): gamma-secretase subunit PEN-2 [K06170]
* MAML2 (102987479): mastermind-like protein 2 [K06061]
* PTCRA (102988502): pre T-cell antigen receptor alpha [K06056]
* MAML3 (102988559): mastermind-like protein 3 isoform X1 [K06061]
* APH1B (102989296): gamma-secretase subunit APH-1B [K06172]
* APH1A (102989463): gamma-secretase subunit APH-1A isoform X2 [K06172]
* RBPJL (102989584): recombining binding protein suppressor of hairless-like protein isoform X1 [K06053]
* MFNG (102989837): beta-1,3-N-acetylglucosaminyltransferase manic fringe isoform X1 [K05948; EC 2.4.1.222]
* DVL1 (102989999): segment polarity protein dishevelled homolog DVL-1 isoform X3 [K02353]
* NCOR2 (102990163): nuclear receptor corepressor 2 isoform X4 [K06065]
* LFNG (102990636): beta-1,3-N-acetylglucosaminyltransferase lunatic fringe [K05948; EC 2.4.1.222]
* NOTCH2 (102990689): neurogenic locus notch homolog protein 2 [K20994]
* ATXN1 (102990777): ataxin-1 isoform X2 [K23616]
* HDAC1 (102991367): histone deacetylase 1 isoform X1 [K06067; EC 3.5.1.98]
* CREBBP (102991594): CREB-binding protein [K04498; EC 2.3.1.48]
* DTX3L (102992227): E3 ubiquitin-protein ligase DTX3L [K06058; EC 2.3.2.27]
* DTX4 (102992246): E3 ubiquitin-protein ligase DTX4 isoform X2 [K06058; EC 2.3.2.27]
* DLL4 (102993790): delta-like protein 4 [K06051]
* HDAC2 (102993806): histone deacetylase 2 isoform X3 [K06067; EC 3.5.1.98]
* SPEN (102993961): msx2-interacting protein isoform X4 [K25100]
* DLL3 (102994639): delta-like protein 3 [K06051]
* NUMBL (102994791): numb-like protein [K06057]
* PSEN1 (102996079): presenilin-1 isoform X1 [K04505; EC 3.4.23.-]
* 102996082: LOW QUALITY PROTEIN: recombining binding protein suppressor of hairless-like [K06053]
* TLE2 (102996338): transducin-like enhancer protein 2 isoform X2 [K04497]
* HEY1 (102996380): hairy/enhancer-of-split related with YRPW motif protein 1 isoform X2 [K09091]
* NUMB (102996834): protein numb homolog isoform X4 [K06057]
* HES5 (112065284): transcription factor HES-5 [K06055]
* NRARP (112065476): notch-regulated ankyrin repeat-containing protein [K26480]
* 114484058: numb-like protein [K06057]
* 114484418: E3 ubiquitin-protein ligase DTX1-like [K06058; EC 2.3.2.27]
* TLE7 (114485330): transducin-like enhancer protein 7 [K04497]
* 114485354: CREB-binding protein [K04498; EC 2.3.1.48]

Compounds on the reference map, across all species
Notch intracellular domain

Related pathways
* MAPK signaling pathway
